MapMan bin: RNA biosynthesis > organelle machinery > RNA polymerase activities > plastid-encoded RNA polymerase (PEP) complex > regulatory co-factor components > component TAC5
Species: Chenopodium quinoa
Database: MapMan bin assignment (MapMan store resource 546)
Identifier: 15.6.1.2.3.1
Parent bin: RNA biosynthesis > organelle machinery > RNA polymerase activities > plastid-encoded RNA polymerase (PEP) complex > regulatory co-factor components

Genes assigned to this bin (2):
- aur62016799-ra
- aur62010416-ra
